EMBL GEMs Photobacterium jeanii R 40508, a genome-scale metabolic model of Photobacterium jeanii R 40508: subsystems with one or two reactions
The model file names no subsystems; reactions are grouped by the subsystem or pathway that their identifiers have in BiGG, VMH, KEGG or MetaCyc, so a group may be only a fragment of its pathway.

Aromatic Acid Breakdown
- H+ [periplasm] + 3 Hydroxyphenylacetic acid [periplasm] => H+ [cytosol] + 3 Hydroxyphenylacetic acid [cytosol]. HPA permease, encoded by WP_068328369.1.
- H+ + NADH + O2 + 3 Hydroxyphenylacetic acid => H2O + NAD+ + 3-4-Dihydroxyphenylacetate in the cytosol. HPA monooxygenase (EC 1.14.14.9), no gene assigned.

Benzoate degradation
- CoA + 3-Oxoadipyl-CoA => Acetyl-CoA + Succinyl-CoA in the cytosol. 3-oxoadipyl-CoA thiolase (EC 2.3.1.174), encoded by WP_068335585.1.

Urea cycle and metabolism of amino groups
- 4-Aminobutanal + H2O + NADP+ => 4-Aminobutanoate + 2 H+ + NADPH in the cytosol. 4-Aminobutyraldehyde:NAD+ oxidoreductase (EC 1.2.1.3), encoded by WP_068328042.1 or WP_068335466.1.

Tyrosine metabolism
- H2O + NAD+ + 2-Hydroxy-5-carboxymethylmuconate-Semialdehyde => 2 H+ + NADH + 5-Carboxymethyl-2-hydroxymuconate in the cytosol. 4 carboxy 2 hydroxymuconate 6 semialdehyde dehydrogenase (EC 1.2.1.60), no gene assigned.

Carbohydrate Metabolism
- (S)-2-Acetolactate + H+ => CO2 + R Acetoin in the cytosol. Acetolactate decarboxylase (EC 4.1.1.5), no gene assigned.

Amino acids and related molecules
- N2-Acetyl-L-ornithine + H2O => Acetate + L Ornithine in the cytosol. Acetylornithine deacetylase (EC 3.5.1.14, 3.5.1.16), encoded by WP_068334874.1.
- Carbamoyl phosphate + L Ornithine <=> L-Citrulline + H+ + Phosphate in the cytosol. Ornithine carbamoyltransferase (EC 2.1.3.3), encoded by WP_068334871.1.

IMP Biosynthesis
- 5-amino-1-(5-phospho-D-ribosyl)imidazole + CO2 <=> 5-amino-1-(5-phospho-D-ribosyl)imidazole-4-carboxylate + H+ in the cytosol. Phosphoribosylaminoimidazole carboxylase (EC 4.1.1.21), encoded by WP_068334027.1 and WP_068334029.1.

Starch metabolism
- 199 H2O + Amylose (n=300 repeat units, alpha-1,4-glc) => 100 D-Glucose + 100 Maltose in the extracellular space. Amylose hydrolysis by alpha-1,4-amylase, encoded by WP_068334487.1.

ARG transport
- Ornithine [cytosol] + L-Arginine [extracellular space] <=> L-Arginine [cytosol] + Ornithine [extracellular space]. Arginine/ornithine antiporter, encoded by WP_068330164.1.

Alternate Carbon and Nitrogen source, Amines and Polyamines Metabolism
- Betaine aldehyde + H2O + NADP+ => Glycine betaine + 2 H+ + NADPH in the cytosol. Betaine-aldehyde dehydrogenase (EC 1.2.1.8), no gene assigned.
- H2O + Choline sulfate => Choline + H+ + Sulfate in the cytosol. CHOLINE-SULFATASE-RXN (EC 3.1.6.6), encoded by WP_068333542.1.

Cellulose Metabolism
- Phosphate + Cellobiose <=> D-Glucose 1-phosphate + D-Glucose in the cytosol. Cellobiose phosphorylase (EC 2.4.1.20), encoded by WP_068330935.1.

Other Amino Acid Metabolism
- Choline + NAD+ => Betaine aldehyde + H+ + NADH in the cytosol. Choline dehydrogenase (EC 1.1.1.1), encoded by WP_068328254.1 or WP_068329124.1 or WP_068332068.1.

Nucleotide Metabolism
- CMP + H+ + H2O => Ammonium + UMP in the cytosol. CMP deaminase (EC 3.5.4.12), encoded by WP_068336418.1.

Nucleotides
- CMP + CTP <=> 2 CDP in the cytosol. Adenylate kinase, encoded by WP_068329339.1.
- CTP + DCMP <=> CDP + DCDP in the cytosol. Adenylate kinase, encoded by WP_068329339.1.

Pyrimidine metabolism
- DCMP + H+ + H2O <=> DUMP + Ammonium in the cytosol. DCMP deaminase (EC 3.5.4.12), encoded by WP_068336418.1.

Riboflavin metabolism
- GTP + 3 H2O => Formate + 2 H+ + Diphosphate + 2 5 Diamino 6 hydroxy 4 5 phosphoribosylamino pyrimidine in the cytosol. GTP cyclohydrolase II, encoded by WP_068326908.1 or WP_068331286.1 or WP_084406721.1.
- H+ + H2O + 2 5 Diamino 6 hydroxy 4 5 phosphoribosylamino pyrimidine => 5-Amino-6-(5'-phosphoribosylamino)uracil + Ammonium in the cytosol. Diaminohydroxyphosphoribosylaminopyrimidine deaminase, no gene assigned.

Tetrahydrobiopterin
- H+ + NADH + 6,7-Dihydrobiopterin => NAD+ + Tetrahydrobiopterin in the cytosol. 6,7-dihydropteridine reductase (EC 1.5.1.34), encoded by WP_068334492.1.

Valine, leucine and isoleucine degradation
- H2O + 2-Methylprop-2-enoyl-CoA => (S)-3-Hydroxyisobutyryl-CoA in the cytosol. 3-hydroxyacyl-CoA dehydratase (3-hydroxyisobutyryl-CoA) (mitochondria) (EC 4.2.1.17), no gene assigned.

Methane metabolism
- Formate + NAD+ => CO2 + NADH in the cytosol. Formate dehydrogenase (EC 1.2.1.2), encoded by WP_068327361.1 and WP_068333371.1.

Wood Ljungadhl Pathway
- CO2 + H+ + Ferredoxin (reduced form 4:2) => Formate + Ferredoxin (oxidized form 4:2) in the cytosol. Formate Dehydrogenase(Ferredoxin dependent), encoded by WP_068336392.1 or WP_084406703.1.

Phosphate and sulfur
- Methanesulfonate + O2 + Flavin mononucleotide reduced => Formaldehyde + FMN + H+ + H2O + Sulfite in the cytosol. FmnRD dependent monooxygenase  methanesulfonate, no gene assigned.
- 4 H+ + 3 NADPH + Sulfite => 3 H2O + Hydrogen sulfide + 3 NADP+ in the cytosol. Sulfite reductase  NADPH2 (EC 1.8.1.2), encoded by WP_068334143.1.

Energy Metabolism
- 2 Fe3+ [extracellular space] + Ubiquinol [cytosol] => 2 Fe2+ [extracellular space] + 2 H+ [extracellular space] + Ubiquinone [cytosol]. Quinon:iron(III) oxidoreductase, no gene assigned.

Iron uptake and metabolism
- 2 Flavodoxin semi oxidized + NADPH => 2 Flavodoxin reduced + H+ + NADP+ in the cytosol. Flavodoxin reductase (NADPH), encoded by (WP_068329305.1 and WP_068330533.1) or (WP_068330533.1 and WP_068330982.1).

Membrane bioenergetics
- FMN + H+ + NADPH => NADP+ + Flavin mononucleotide reduced in the cytosol. FMN reductase  NADPH dependent, encoded by WP_068332187.1.

Galactose metabolism
- H2O + Tryptophanyl-beta-D-glucuronide => D-Glucuronate + H+ + L-Tryptophan in the cytosol. Beta-glucuronidase (tryptophanyl), encoded by WP_068332486.1.
- L-Tryptophan + UDP-D-glucuronate <=> UDP + Tryptophanyl-beta-D-glucuronide in the cytosol. Glucuronosyltransferase (tryptophanyl), no gene assigned.

Putative Transporters
- 4-Aminobutanoate [cytosol] + L-Glutamate [extracellular space] <=> L-Glutamate [cytosol] + 4-Aminobutanoate [extracellular space]. 4-aminobutyrate/glutamate antiport, encoded by WP_068334687.1.
- H+ [extracellular space] + Phenylpropanoate [extracellular space] <=> H+ [cytosol] + Phenylpropanoate [cytosol]. 3-phenylpropionate transport via proton symport, reversible, encoded by WP_068330688.1.

Glyoxylate and dicarboxylate metabolism
- Glycolate + O2 => Glyoxylate + Hydrogen peroxide in the cytosol. Glycolate oxidase (EC 1.1.3.15), encoded by WP_068332329.1.
- Glyoxylate + H2O + NAD+ => 2 H+ + NADH + Oxalate in the cytosol. Glyoxylate oxidase, encoded by WP_068328042.1 or WP_068335466.1.

Glycogen Metabolism
- 1124 H2O + Glycogen (n=1500 repeat units) (glc alpha 1,4/6 glc) => 750 D-Glucose + 375 Maltose in the extracellular space. Glycogen hydrolysis by samylases, encoded by WP_068334487.1.

Calvin cycle/Pentose phosphate pathway
- (R)-S-Lactoylglutathione <=> Reduced glutathione + Methylglyoxal in the cytosol. Glyoxalase I; Ni-dependent (EC 4.4.1.5), encoded by WP_068332028.1.

Glutathione metabolism
- 2 Reduced glutathione + Hydrogen peroxide => Oxidized glutathione + 2 H2O in the cytosol. Glutathione peridoxase (EC 1.11.1.9), encoded by WP_068335023.1.

Nitrite metabolism
- 2 H+ + NADH + Hydroxylamine => H2O + NAD+ + Ammonium in the cytosol. Hydroxylamine reductase (EC 1.7.99.1), encoded by WP_068331980.1.
- Nitrate + Reduced thioredoxin => H2O + Nitrite + Oxidized thioredoxin in the cytosol. NTRARz, encoded by WP_068332008.1.

Terpenoid backbone biosynthesis
- Hydroxymethylglutaryl CoA => Acetoacetate + Acetyl-CoA in the cytosol. Hydroxymethylglutaryl-CoA lyase (EC 4.1.3.4), encoded by WP_084406644.1.

Laminarine Metabolism
- 14 H2O + Laminarin (n=30 repeat units, beta -1,3 glc) => 15 Laminaribiose in the extracellular space. Laminarinase (extracellular), encoded by WP_068332452.1.

Fructose and mannose metabolism
- GTP + H+ + D-Mannose 1-phosphate => GDP-D-mannose + Diphosphate in the cytosol. Mannose 1 phosphate guanylyltransferase (EC 2.7.7.13), encoded by WP_068331764.1 or WP_084406625.1.

Polyprenyl Metabolism
- 2-C-methyl-D-erythritol 2,4-cyclodiphosphate + H+ => 1-hydroxy-2-methyl-2-(E)-butenyl 4-diphosphate + H2O in the cytosol. 2C-methyl-D-erythritol 2,4 cyclodiphosphate dehydratase, encoded by WP_068331230.1.

Inositol phosphate metabolism
- D-Glucose 6-phosphate => 1D-myo-Inositol 1-phosphate in the cytosol. Myo Inositol 1 phosphate synthase (EC 5.5.1.4), no gene assigned.

Propanoate metabolism
- CoA + NAD+ + (S)-Methylmalonate semialdehyde => CO2 + NADH + Propanoyl-CoA in the cytosol. (S)-Methylmalonate semialdehyde:NAD+ oxidoreductase (CoA-propanoylating) (EC 1.2.1.27), encoded by WP_068333285.1.

Other
- H+ + Ammonia <=> Ammonium in the cytosol. Ammomnium proton dissociation, spontaneous (no gene).

Biomass and maintenance functions
- ATP + H2O => ADP + H+ + Phosphate in the cytosol. Nucleoside-triphosphatase (ATP) (EC 3.6.4.9), encoded by WP_068330763.1 or WP_068331023.1 or WP_068331214.1.
- ATP + H2O => ADP + H+ + Phosphate in the cytosol. ATP maintenance requirement (EC 3.6.1.15, 3.6.1.3, 3.6.1.5), spontaneous (no gene).

Nitrate Reduction Pathway
- 5 H+ + Nitrite + 2 Ferredoxin (reduced form 4:2) => H2O + 2 Ferredoxin (oxidized form 4:2) + Hydroxylamine in the cytosol. Nitrite Reductase (hydroxylamine forming), no gene assigned.

Gluconeogenesis
- H+ + Pyruvate + Lipoamide => CO2 + S-Acetyldihydrolipoamide in the cytosol. Pyruvate dehydrogenase (lipoamide) (EC 1.2.4.1), no gene assigned.
- CoA + S-Acetyldihydrolipoamide <=> Acetyl-CoA + Dihydrolipoamide in the cytosol. Pyruvate dehydrogenase (dihydrolipoamide) reversible (EC 2.3.1.12), encoded by WP_068333232.1.

TCA cycle
- NAD+ + Dihydrolipoamide => H+ + NADH + Lipoamide in the cytosol. Pyruvate dehydrogenase (dihydrolipoamide dehydrogenase) reversible (EC 1.8.1.4), encoded by WP_068326832.1.

Homogentisate Pathway
- O2 + L-Phenylalanine + Tetrahydrobiopterin => H2O + L-Tyrosine + 6,7-Dihydrobiopterin in the cytosol. L-Phenylalanine,tetrahydrobiopterin:oxygen oxidoreductase (4-hydroxylating) Phenylalanine, tyrosine and tryptophan biosynthesis EC:1.14.16.1, encoded by WP_068335067.1.

Respiration
- ATP + Diphosphate => ADP + Inorganic triphosphate in the cytosol. Polyphosphate kinase, encoded by WP_068331163.1 or WP_068331174.1.
- ATP + Phosphate => ADP + Diphosphate in the cytosol. Polyphosphate kinase, encoded by WP_068331163.1 or WP_068331174.1.

Vitamin B6 metabolism
- O2 + Pyridoxine => Hydrogen peroxide + Pyridoxal in the cytosol. Pyridoxine oxidase (EC 1.4.3.5), encoded by WP_068326005.1.

Raffinose Metabolism
- H2O + Raffinose => D-Fructose + Melibiose in the cytosol. Raffinose hydrolyzing enzyme (EC 3.2.1.26), encoded by WP_068336099.1.

Alanine, aspartate and glutamate metabolism
- Pyruvate + L-Serine <=> L-Alanine + Hydroxypyruvate in the cytosol. Serine-pyruvate aminotransferase (EC 2.6.1.51), encoded by WP_068330766.1.

Oxidoreduction of electron transfer metabolites
- H+ + NADPH + Succinyl-CoA <=> CoA + NADP+ + Succinic semialdehyde in the cytosol. Succinyl-coA reductase (NADPH) (EC 1.2.1.76), encoded by WP_068332323.1.

FUM transport
- Succinate [cytosol] + Fumarate [extracellular space] <=> Fumarate [cytosol] + Succinate [extracellular space]. Succinate:fumarate antiporter, encoded by WP_068328877.1 or WP_068332354.1 or WP_068334802.1.

Cofactor and Prosthetic Group Metabolism
- Hydrogen peroxide + Reduced thioredoxin => 2 H2O + Oxidized thioredoxin in the cytosol. Hydrogen peroxide reductase (thioredoxin) (EC 1.11.1.16), encoded by (WP_068330037.1 and WP_068330412.1) or (WP_068330037.1 and WP_068332916.1).

Thiamine metabolism
- H2O + Thiamin => 4-Amino-5-hydroxymethyl-2-methylpyrimidine + 4-Methyl-5-(2-hydroxyethyl)-thiazole + H+ in the cytosol. Thiaminase (EC 3.5.99.2), encoded by WP_068336268.1.

Tryptophan metabolism
- 2-Oxoglutarate + L-Tryptophan <=> L-Glutamate + Indolepyruvate in the cytosol. Tryptophan transaminase (EC 2.6.1.27), encoded by WP_068330386.1 or WP_068332529.1.

Nucleotides and nucleic acids
- 2 H2O + O2 + Urate => Allantoin + CO2 + Hydrogen peroxide in the cytosol. Uricase (EC 1.7.3.3), no gene assigned.